Organism: Trichophyton benhamiae CBS 112371. Proteins placed by automatic annotation (unreviewed entries).

Sub-pathway: glutathione from L-cysteine and L-glutamate
Step 1 of 2: glutamate--cysteine ligase (EC 6.3.2.2). Genes: ARB_01253 (D4AYI4)
  L-cysteine + L-glutamate + ATP = gamma-L-glutamyl-L-cysteine + ADP + phosphate + H(+) [RHEA:13285]
Step 2 of 2: glutathione synthase (EC 6.3.2.3). Genes: ARB_07127 (D4ASB2)
  gamma-L-glutamyl-L-cysteine + glycine + ATP = glutathione + ADP + phosphate + H(+) [RHEA:13557]

Not placed at a step:
Other members. Genes: ARB_05740 (D4AND5)

Pathway: glutathione biosynthesis (sulfur metabolism) in Trichophyton benhamiae CBS 112371.
